Pentose phosphate pathway in Shigella sonnei Ss046

Class: Carbohydrate degradation. Proteins placed by automatic annotation (unreviewed entries).

Sub-pathway: D-ribulose 5-phosphate from D-glucose 6-phosphate (oxidative stage)
Step 1 of 3: glucose-6-phosphate dehydrogenase (NADP(+)) (EC 1.1.1.49); glucose-6-phosphate dehydrogenase [NAD(P)(+)] (EC 1.1.1.363). Genes: zwf (SSON_1296, Q3Z2K3)
  D-glucose 6-phosphate + NADP(+) = 6-phospho-D-glucono-1,5-lactone + NADPH + H(+) [RHEA:15841]
Step 3 of 3: phosphogluconate dehydrogenase (NADP(+)-dependent, decarboxylating) (EC 1.1.1.44). Genes: gnd (SSON_2100, Q3Z0F6)
  6-phospho-D-gluconate + NADP(+) = D-ribulose 5-phosphate + CO2 + NADPH [RHEA:10116]
